# DNA replication - Cupriavidus sp. USMAHM13
KEGG pathway ccup03030
Organism: Cupriavidus sp. USMAHM13 (Prokaryotes > Bacteria > Betaproteobacteria > Cupriavidus)
The steps and any description are KEGG's general ones. This genome's genes are matched to them by orthology.
Class: Genetic Information Processing > Replication and repair

Genes
- BKK81_32720: ethanolamine utilization protein [K02342; EC 2.7.7.7]
- BKK81_14285: DNA polymerase III subunit epsilon [K02342; EC 2.7.7.7]
- BKK81_07230: DNA polymerase III subunit alpha [K02337; EC 2.7.7.7]
- BKK81_13980: DNA polymerase III, subunit gamma and tau [K02343; EC 2.7.7.7]
- BKK81_10990: DNA polymerase III subunit delta' [K02341; EC 2.7.7.7]
- BKK81_17090: DNA polymerase III subunit delta [K02340; EC 2.7.7.7]
- BKK81_16370: DNA polymerase III subunit chi [K02339; EC 2.7.7.7]
- BKK81_02035: DNA polymerase III subunit beta [K02338; EC 2.7.7.7]
- BKK81_23525: replicative DNA helicase [K02314; EC 5.6.2.3]
- BKK81_13410: replicative DNA helicase [K02314; EC 5.6.2.3]
- BKK81_15310: DNA primase [K02316; EC 2.7.7.101]
- BKK81_33190: single-stranded DNA-binding protein [K03111]
- BKK81_04380: single-stranded DNA-binding protein [K03111]
- BKK81_14280: ribonuclease HI [K03469; EC 3.1.26.4]
- BKK81_09805: ribonuclease HII [K03470; EC 3.1.26.4]
- BKK81_15385: DNA polymerase I [K02335; EC 2.7.7.7]
